# CCDC32
Organism: Homo sapiens

Predicted complexes listed under this subunit:
1. AAGAB, RSKR, CCDC32 [hu.MAP3]